Path2Models BMID000000141151: Methane metabolism
Organism: Hodgkinia cicadicola (strain Dsem)
3 reactions and 2 genes.
The model assigns no subsystems; reactions are grouped by the KEGG pathway of their KEGG reaction, so a group may be only a fragment of its pathway. Arrows are two-way because the pipeline did not curate directions.

1. 5,10-Methylenetetrahydrofolate:glycine hydroxymethyltransferase (MNXR2619_i), EC 2.1.2.1
   (6R)-5,10-methylenetetrahydrofolate + H2O + glycine <=> L-serine + (6S)-5,6,7,8-tetrahydrofolate  (intracellular)
   Genes: HCDSEM_135 or MetaCyc_GI67_136_MONOMER

2. 5,10-methylenetetrahydromethanopterin:glycine hydroxymethyltransferase (MNXR18595_i), EC 2.1.2.-, 2.1.2.1
   H2O + glycine + 5,10-methylenetetrahydromethanopterin(3-) <=> L-serine + 5,6,7,8-tetrahydromethanopterin(3-)  (intracellular)
   Genes: HCDSEM_135

3. L-Serine:glyoxylate aminotransferase (MNXR5465_i), EC 2.6.1.45
   L-serine + glyoxylate <=> glycine + 3-hydroxypyruvate  (intracellular)
   Genes: HCDSEM_135

Genes: HCDSEM_135, MetaCyc_GI67_136_MONOMER